A KEGG organism pathway
Organism: Caulobacter sp. K31 (Prokaryotes > Bacteria > Alphaproteobacteria > Caulobacter)
Projected from a reference pathway through KEGG orthologs, so not all of it need apply to this organism.

## Reaction sequence 1
1) Nitrate <=> Nitrite. Nitrite + Acceptor + H2O <=> Nitrate + Reduced acceptor (R00798, EC 1.7.99.-). Catalysed by nitrate reductase / nitrite oxidoreductase, alpha subunit: Caul_3864; nitrate reductase / nitrite oxidoreductase, beta subunit: Caul_3865; assimilatory nitrate reductase catalytic subunit: Caul_2954; nitrate reductase gamma subunit: Caul_3867.
2) Nitrite => Ammonia. Ammonia + 3 NAD+ + 2 H2O <=> Nitrite + 3 NADH + 3 H+ (R00787, EC 1.7.1.4). Catalysed by nitrite reductase [NAD(P)H] small subunit: Caul_2955; nitrite reductase [NAD(P)H] large subunit: Caul_2956. Alternatively: Ammonia + 3 NADP+ + 2 H2O <=> Nitrite + 3 NADPH + 3 H+ (R00789, EC 1.7.1.4). Catalysed by nitrite reductase [NAD(P)H] small subunit: Caul_2955; nitrite reductase [NAD(P)H] large subunit: Caul_2956.

## Further reactions
* Nitrate => Nitrite. Nitrate + Hydroquinone <=> Nitrite + Quinone + H2O (R09497, EC 1.7.5.1). Catalysed by nitrate reductase / nitrite oxidoreductase, alpha subunit: Caul_3864; nitrate reductase / nitrite oxidoreductase, beta subunit: Caul_3865; nitrate reductase gamma subunit: Caul_3867.
* Carbamoyl phosphate => Carbamate. ATP + Carbamate <=> ADP + Carbamoyl phosphate (R01395, EC 2.7.2.2). Catalysed by carbamate kinase: Caul_2963.
* Ammonia => L-Glutamine. ATP + L-Glutamate + Ammonia <=> ADP + Orthophosphate + L-Glutamine (R00253, EC 6.3.1.2). Catalysed by glutamine synthetase: Caul_2853, Caul_3944, Caul_3952.
* L-Glutamate <=> Ammonia. L-Glutamate + NAD+ + H2O <=> 2-Oxoglutarate + Ammonia + NADH + H+ (R00243, EC 1.4.1.2). Catalysed by glutamate dehydrogenase: Caul_4787.
* L-Glutamate <=> Ammonia. L-Glutamate + NADP+ + H2O <=> 2-Oxoglutarate + Ammonia + NADPH + H+ (R00248, EC 1.4.1.13). Catalysed by glutamate synthase (NADPH) large chain: Caul_4950; glutamate synthase (NADPH) small chain: Caul_4951.
* L-Glutamine => L-Glutamate. 2 L-Glutamate + NADP+ <=> L-Glutamine + 2-Oxoglutarate + NADPH + H+ (R00114, EC 1.4.1.13). Catalysed by glutamate synthase (NADPH) large chain: Caul_4950; glutamate synthase (NADPH) small chain: Caul_4951.
* CO2 => HCO3-. HCO3- + H+ <=> CO2 + H2O (R10092, EC 4.2.1.1). Catalysed by carbonic anhydrase: Caul_0066, Caul_0070, Caul_3871.
* 2-Nitropropane => Nitrite. Ethylnitronate + Oxygen + Reduced FMN <=> Acetaldehyde + Nitrite + FMN + H2O (R00025, EC 1.13.12.16). Catalysed by nitronate monooxygenase: Caul_3628, Caul_0425, Caul_5309, Caul_5259.
* Nitrile => Ammonia. Nitrile + 2 H2O <=> Carboxylate + Ammonia (R00540, EC 3.5.5.1). Catalysed by nitrilase: Caul_5248.

## Other genes on the map
* Caul_2957: major facilitator superfamily MFS_1 [K02575]
* Caul_3862: major facilitator superfamily MFS_1 [K02575]
* Caul_3863: major facilitator superfamily MFS_1 [K02575]

The pathway described above: Nitrogen metabolism - Caulobacter sp. K31
KEGG pathway cak00910
Class: Metabolism > Energy metabolism

## Modules complete in this genome
* Assimilatory nitrate reduction, nitrate => ammonia (M00531)
